FoF1-type ATP synthase in Pirellula staleyi DSM 6068

Genome GCF_000025185.1 (Planctomycetota); 8 of 12 orthologous groups present.

- AtpA, FoF1-type ATP synthase, alpha subunit (COG0056; EC 7.1.2.2): PSTA_RS21720 (WP_012913315.1, 504 aa)
- AtpD, FoF1-type ATP synthase, beta subunit (COG0055; EC 7.1.2.2): PSTA_RS21735 (WP_012913318.1, 482 aa)
- AtpG, FoF1-type ATP synthase, gamma subunit (COG0224; EC 7.1.2.2): PSTA_RS21730 (WP_012913317.1, 296 aa)
- AtpH, FoF1-type ATP synthase, delta subunit (COG0712; EC 7.1.2.2): PSTA_RS24940 (WP_012913314.1, 208 aa)
- AtpC, FoF1-type ATP synthase, epsilon subunit (COG0355; EC 7.1.2.2): PSTA_RS21740 (WP_012913319.1, 132 aa)
- AtpB, FoF1-type ATP synthase, membrane subunit a (COG0356; EC 7.1.2.2): PSTA_RS24930 (WP_012913311.1, 549 aa)
- AtpF, FoF1-type ATP synthase, membrane subunit b or b' (COG0711; EC 7.1.2.2): PSTA_RS24935 (WP_123784850.1, 311 aa)
- AtpE, FoF1-type ATP synthase, membrane subunit c/Archaeal/vacuolar-type H+-ATPase, subunit K (COG0636; EC 7.1.2.2): PSTA_RS21705 (WP_012913312.1, 105 aa)
Not found in this genome: AtpI (COG3312), AtpZ (COG5336), Atp1 (COG5756), AtpR (COG5757)
